Regulatory network of nutrient accumulation

Organism: Oryza sativa aus subgroup
Source: Plant Reactome R-OKA-9626305

Inferred computationally, by protein orthology, from the curated rice pathway; names of forms and residue numbers follow that pathway's proteins.

Part of: Seed development
Sub-pathways:
- Starch biosynthesis

Steps:

Reaction 1: Conversion of Rab5a:GDP into Rab5a:GTP
Inputs: Rab5a:GDP [Golgi-associated vesicle] + GTP [cytosol]
Outputs: Rab5a:GTP [Golgi-associated vesicle] + GDP [cytosol]
Where:
  Rab5a:GDP = complex of Os03t0666500-03, GDP
  Rab5a:GTP = complex of Os03t0666500-03, GTP

Members (sub-pathways included) (4): Os01t0633100-01, Os03t0666500-03, Os09t0298200-01, Os09t0298200-02